D-ribose degradation in Saccharomyces pastorianus

Class: Carbohydrate metabolism. Proteins placed by automatic annotation (unreviewed entries).

Sub-pathway: D-ribose 5-phosphate from beta-D-ribopyranose
Step 2 of 2: ribokinase (EC 2.7.1.15). Genes: RBK1 (GRS66_006412, A0A6C1E5W6)
  D-ribose + ATP = D-ribose 5-phosphate + ADP + H(+) [RHEA:13697]
